Pathway: Naphthalene degradation - Staphylococcus piscifermentans
KEGG pathway spic00626
Organism: Staphylococcus piscifermentans (Prokaryotes > Bacteria > Bacilli > Staphylococcus)
Genes are placed on KEGG's reference pathway by orthology. The organism may not use every step.
Only part of this genome's gene assignments is listed here.
Class: Metabolism > Xenobiotics biodegradation and metabolism

Reactions
- 1-Hydroxymethylnaphthalene => 1-Naphthaldehyde. 1-Hydroxymethylnaphthalene + NAD+ <=> 1-Naphthaldehyde + NADH + H+ (R06917, EC 1.1.1.1). Catalysed by S-(hydroxymethyl)glutathione dehydrogenase / alcohol dehydrogenase: fdhA (SAMEA4384060_1164); acetaldehyde dehydrogenase / alcohol dehydrogenase: adhE (SAMEA4384060_0411).
- (2-Naphthyl)methanol => 2-Naphthaldehyde. (2-Naphthyl)methanol + NAD+ <=> 2-Naphthaldehyde + NADH + H+ (R06927, EC 1.1.1.1). Catalysed by S-(hydroxymethyl)glutathione dehydrogenase / alcohol dehydrogenase: fdhA; acetaldehyde dehydrogenase / alcohol dehydrogenase: adhE.
